L-arginine biosynthesis in Pseudidiomarina donghaiensis

Class: Amino-acid biosynthesis. Proteins placed by automatic annotation (unreviewed entries).

Sub-pathway: N(2)-acetyl-L-ornithine from L-glutamate
Step 2 of 4: acetylglutamate kinase (EC 2.7.2.8). Genes: argB (CWE24_06240, A0A432XHZ1)
  N-acetyl-L-glutamate + ATP = N-acetyl-L-glutamyl 5-phosphate + ADP [RHEA:14629]
Step 3 of 4: N-acetyl-gamma-glutamyl-phosphate reductase (EC 1.2.1.38). Genes: argC (CWE24_06245, A0A432XIT9)
  N-acetyl-L-glutamate 5-semialdehyde + phosphate + NADP(+) = N-acetyl-L-glutamyl 5-phosphate + NADPH + H(+) [RHEA:21588]
Step 4 of 4: acetylornithine transaminase (EC 2.6.1.11). Genes: argD (CWE24_07245, A0A432XJ42)
  N(2)-acetyl-L-ornithine + 2-oxoglutarate = N-acetyl-L-glutamate 5-semialdehyde + L-glutamate [RHEA:18049]

Sub-pathway: carbamoyl phosphate from bicarbonate
Step 1 of 1: carbamoyl-phosphate synthase (glutamine-hydrolyzing) (EC 6.3.5.5). Genes: carA (CWE24_03200, A0A432XLF1)
  hydrogencarbonate + L-glutamine + 2 ATP + H2O = carbamoyl phosphate + L-glutamate + 2 ADP + phosphate + 2 H(+) [RHEA:18633]
  L-glutamine + H2O = L-glutamate + NH4(+) [RHEA:15889]
Step 1 of 1: carbamoyl-phosphate synthase (glutamine-hydrolyzing) (EC 6.3.5.5); carbamoyl-phosphate synthase (ammonia) (EC 6.3.4.16). Genes: carB (CWE24_03205, A0A432XLE0)
  hydrogencarbonate + L-glutamine + 2 ATP + H2O = carbamoyl phosphate + L-glutamate + 2 ADP + phosphate + 2 H(+) [RHEA:18633]
  hydrogencarbonate + NH4(+) + 2 ATP = carbamoyl phosphate + 2 ADP + phosphate + 2 H(+) [RHEA:18029]

Sub-pathway: L-arginine from L-ornithine and carbamoyl phosphate
Step 2 of 3: argininosuccinate synthase (EC 6.3.4.5). Genes: argG (CWE24_06230, A0A432XIG1)
  L-citrulline + L-aspartate + ATP = 2-(N(omega)-L-arginino)succinate + AMP + diphosphate + H(+) [RHEA:10932]
Step 3 of 3: argininosuccinate lyase (EC 4.3.2.1); amino-acid N-acetyltransferase (EC 2.3.1.1). Genes: argH (CWE24_06225, A0A432XIC9)
  2-(N(omega)-L-arginino)succinate = fumarate + L-arginine [RHEA:24020]
  L-glutamate + acetyl-CoA = N-acetyl-L-glutamate + CoA + H(+) [RHEA:24292]

Not placed at a step:
Other members. Genes: argR (CWE24_01560, A0A432XKH4)
